Organism: Gulbenkiania mobilis. Proteins placed by automatic annotation (unreviewed entries).

Sub-pathway: ADP-L-glycero-beta-D-manno-heptose from D-glycero-beta-D-manno-heptose 7-phosphate
Step 4 of 4: ADP-glyceromanno-heptose 6-epimerase (EC 5.1.3.20). Genes: hldD (Ga0061063_0250, A0A0K6GS78)
  ADP-D-glycero-beta-D-manno-heptose = ADP-L-glycero-beta-D-manno-heptose [RHEA:17577]

Pathway: ADP-L-glycero-beta-D-manno-heptose biosynthesis (nucleotide-sugar biosynthesis) in Gulbenkiania mobilis.
